# Cellular respiration > oxidative phosphorylation > ATP synthase complex > peripheral MF1 subcomplex > subunit beta

Organism: Ceratophyllum demersum
Source: MapMan bin assignment (PLAZA 5.0)

Genes assigned to this bin (1):
- CDE04G3257

Identifier: 2.4.6.2.2
Parent bin: Cellular respiration > oxidative phosphorylation > ATP synthase complex > peripheral MF1 subcomplex
